CDP-diacylglycerol biosynthesis in Solimonas fluminis

Class: Phospholipid metabolism. Proteins placed by automatic annotation (unreviewed entries).

Sub-pathway: CDP-diacylglycerol from sn-glycerol 3-phosphate
Step 1 of 3: glycerol-3-phosphate 1-O-acyltransferase (EC 2.3.1.15). Genes: C3942_04045 (A0A2S5TIN7)
  sn-glycerol 3-phosphate + an acyl-CoA = a 1-acyl-sn-glycero-3-phosphate + CoA [RHEA:15325]
Step 2 of 3: 1-acylglycerol-3-phosphate O-acyltransferase (EC 2.3.1.51). Genes: C3942_02275 (A0A2S5TL63)
  a 1-acyl-sn-glycero-3-phosphate + an acyl-CoA = a 1,2-diacyl-sn-glycero-3-phosphate + CoA [RHEA:19709]
Step 3 of 3: phosphatidate cytidylyltransferase (EC 2.7.7.41). Genes: C3942_19410 (A0A2S5TB95)
  a 1,2-diacyl-sn-glycero-3-phosphate + CTP + H(+) = a CDP-1,2-diacyl-sn-glycerol + diphosphate [RHEA:16229]
